L-proline biosynthesis in Thiohalospira halophila DSM 15071

Class: Amino-acid biosynthesis. Proteins placed by automatic annotation (unreviewed entries).

Sub-pathway: L-glutamate 5-semialdehyde from L-glutamate
Step 1 of 2: glutamate 5-kinase (EC 2.7.2.11). Genes: proB (SAMN05660831_00938, A0A1I1Q1J3)
  L-glutamate + ATP = L-glutamyl 5-phosphate + ADP [RHEA:14877]
Step 2 of 2: glutamate-5-semialdehyde dehydrogenase (EC 1.2.1.41). Genes: proA (SAMN05660831_01329, A0A1I1R2D4)
  L-glutamate 5-semialdehyde + phosphate + NADP(+) = L-glutamyl 5-phosphate + NADPH + H(+) [RHEA:19541]

Sub-pathway: L-proline from L-glutamate 5-semialdehyde
Step 1 of 1: pyrroline-5-carboxylate reductase (EC 1.5.1.2). Genes: proC (SAMN05660831_01710, A0A1I1SJ28)
  L-proline + NADP(+) = (S)-1-pyrroline-5-carboxylate + NADPH + 2 H(+) [RHEA:14109]
  L-proline + NAD(+) = (S)-1-pyrroline-5-carboxylate + NADH + 2 H(+) [RHEA:14105]
